Organism: Rattus norvegicus (translated from human by orthology)

Regulation collected from pathway and interaction resources:
- Phosphorylation at Ser566 by Akt1 [PhosphoSite]

Target: Tfe3
Identifier: D3ZAW6